Organism: Prunus persica

Inferred computationally, by protein orthology, from the curated rice pathway; names of forms and residue numbers follow that pathway's proteins.

Steps in order:

Step 1. alpha,alpha-trehalase
H2O + alpha,alpha'-trehalose -> 2 beta-D-glucose
Takes place in: cytosol
Catalysed by: LOC18776642, alpha,alpha-trehalase activity (EC 3.2.1.28)
Where:
  beta-D-glucose = D-glucopyranose
Leads to: step 2

Step 2. Glucokinase
beta-D-glucose + ATP -> beta-D-glucose-6-phosphate + ADP + H+
Takes place in: cytosol
Catalysed by: glucokinase, glucokinase activity (EC 2.7.1.2)
Where:
  glucokinase = any of LOC18779707, LOC18792370

Genes (3): LOC18776642, LOC18779707, LOC18792370

Pathway: Trehalose degradation II
Plant Reactome R-PPE-1119601; GO: trehalose catabolic process (GO:0005993)

Parent pathway: Carbohydrate metabolism